Pathway: Aminoacyl-tRNA biosynthesis - Brachyspira murdochii
KEGG pathway brm00970
Organism: Brachyspira murdochii (Prokaryotes > Bacteria > Spirochaetota > Brachyspira)
Derived from the reference map by orthology, which does not show that the pathway is active here.
Class: Genetic Information Processing > Translation

Reactions:
L-Tyrosine => L-Tyrosyl-tRNA(Tyr). ATP + L-Tyrosine + tRNA(Tyr) <=> AMP + Diphosphate + L-Tyrosyl-tRNA(Tyr) (R02918, EC 6.1.1.1). Catalysed by tyrosyl-tRNA synthetase: Bmur_0477.
L-Alanine => L-Alanyl-tRNA. ATP + L-Alanine + tRNA(Ala) <=> AMP + Diphosphate + L-Alanyl-tRNA (R03038, EC 6.1.1.7). Catalysed by alanyl-tRNA synthetase: Bmur_1118.
L-Arginine => L-Arginyl-tRNA(Arg). ATP + L-Arginine + tRNA(Arg) <=> AMP + Diphosphate + L-Arginyl-tRNA(Arg) (R03646, EC 6.1.1.19). Catalysed by arginyl-tRNA synthetase: Bmur_1372.
L-Asparaginyl-tRNA(Asn) => L-Aspartyl-tRNA(Asn). L-Asparaginyl-tRNA(Asn) + L-Glutamate + Orthophosphate + ADP <=> L-Aspartyl-tRNA(Asn) + L-Glutamine + ATP + H2O (R04212, EC 6.3.5.6). Catalysed by aspartyl-tRNA(Asn)/glutamyl-tRNA(Gln) amidotransferase subunit A: Bmur_2375; aspartyl-tRNA(Asn)/glutamyl-tRNA(Gln) amidotransferase subunit B: Bmur_1141; aspartyl-tRNA(Asn)/glutamyl-tRNA(Gln) amidotransferase subunit C: Bmur_0426.
L-Cysteine => L-Cysteinyl-tRNA(Cys). ATP + L-Cysteine + tRNA(Cys) <=> AMP + Diphosphate + L-Cysteinyl-tRNA(Cys) (R03650, EC 6.1.1.16). Catalysed by cysteinyl-tRNA synthetase: Bmur_1644.
L-Glutamate => L-Glutamyl-tRNA(Gln). ATP + L-Glutamate + tRNA(Gln) <=> AMP + Diphosphate + L-Glutamyl-tRNA(Gln) (R03651, EC 6.1.1.24). Catalysed by nondiscriminating glutamyl-tRNA synthetase: Bmur_2538.
Glutaminyl-tRNA => L-Glutamyl-tRNA(Gln). Glutaminyl-tRNA + L-Glutamate + Orthophosphate + ADP <=> L-Glutamyl-tRNA(Gln) + L-Glutamine + ATP + H2O (R03905, EC 6.3.5.7). Catalysed by aspartyl-tRNA(Asn)/glutamyl-tRNA(Gln) amidotransferase subunit A: Bmur_2375; aspartyl-tRNA(Asn)/glutamyl-tRNA(Gln) amidotransferase subunit B: Bmur_1141; aspartyl-tRNA(Asn)/glutamyl-tRNA(Gln) amidotransferase subunit C: Bmur_0426.
Glycine => Glycyl-tRNA(Gly). ATP + Glycine + tRNA(Gly) <=> AMP + Diphosphate + Glycyl-tRNA(Gly) (R03654, EC 6.1.1.14). Catalysed by glycyl-tRNA synthetase alpha chain: Bmur_0788; glycyl-tRNA synthetase beta chain: Bmur_0930.
L-Histidine => L-Histidyl-tRNA(His). ATP + L-Histidine + tRNA(His) <=> AMP + Diphosphate + L-Histidyl-tRNA(His) (R03655, EC 6.1.1.21). Catalysed by histidyl-tRNA synthetase: Bmur_0485.
L-Isoleucine => L-Isoleucyl-tRNA(Ile). ATP + L-Isoleucine + tRNA(Ile) <=> AMP + Diphosphate + L-Isoleucyl-tRNA(Ile) (R03656, EC 6.1.1.5). Catalysed by isoleucyl-tRNA synthetase: Bmur_1889.
L-Leucine => L-Leucyl-tRNA. ATP + L-Leucine + tRNA(Leu) <=> AMP + Diphosphate + L-Leucyl-tRNA (R03657, EC 6.1.1.4). Catalysed by leucyl-tRNA synthetase: Bmur_2055.
L-Lysine => L-Lysyl-tRNA. ATP + L-Lysine + tRNA(Lys) <=> AMP + Diphosphate + L-Lysyl-tRNA (R03658, EC 6.1.1.6). Catalysed by lysyl-tRNA synthetase, class II: Bmur_0726.
L-Methionine => L-Methionyl-tRNA. ATP + L-Methionine + tRNA(Met) <=> AMP + Diphosphate + L-Methionyl-tRNA (R03659, EC 6.1.1.10). Catalysed by methionyl-tRNA synthetase: Bmur_1255.
L-Methionyl-tRNA + 10-Formyltetrahydrofolate <=> Tetrahydrofolate + N-Formylmethionyl-tRNA (R03940, EC 2.1.2.9). Catalysed by methionyl-tRNA formyltransferase: Bmur_0392.
L-Phenylalanine => L-Phenylalanyl-tRNA(Phe). ATP + L-Phenylalanine + tRNA(Phe) <=> AMP + Diphosphate + L-Phenylalanyl-tRNA(Phe) (R03660, EC 6.1.1.20). Catalysed by phenylalanyl-tRNA synthetase alpha chain: Bmur_0281; phenylalanyl-tRNA synthetase beta chain: Bmur_0280.
L-Proline => L-Prolyl-tRNA(Pro). ATP + L-Proline + tRNA(Pro) <=> AMP + Diphosphate + L-Prolyl-tRNA(Pro) (R03661, EC 6.1.1.15). Catalysed by prolyl-tRNA synthetase: Bmur_0104.
L-Serine => L-Seryl-tRNA(Ser). ATP + L-Serine + tRNA(Ser) <=> AMP + Diphosphate + L-Seryl-tRNA(Ser) (R03662, EC 6.1.1.11). Catalysed by seryl-tRNA synthetase: Bmur_1497.
L-Threonine => L-Threonyl-tRNA(Thr). ATP + L-Threonine + tRNA(Thr) <=> AMP + Diphosphate + L-Threonyl-tRNA(Thr) (R03663, EC 6.1.1.3). Catalysed by threonyl-tRNA synthetase: Bmur_2823.
L-Tryptophan => L-Tryptophanyl-tRNA(Trp). ATP + L-Tryptophan + tRNA(Trp) <=> AMP + Diphosphate + L-Tryptophanyl-tRNA(Trp) (R03664, EC 6.1.1.2). Catalysed by tryptophanyl-tRNA synthetase: Bmur_0037.
L-Valine => L-Valyl-tRNA(Val). ATP + L-Valine + tRNA(Val) <=> AMP + Diphosphate + L-Valyl-tRNA(Val) (R03665, EC 6.1.1.9). Catalysed by valyl-tRNA synthetase: Bmur_2572.
L-Aspartate => L-Aspartyl-tRNA(Asp). tRNA(Asp) + L-Aspartate + ATP <=> L-Aspartyl-tRNA(Asp) + Diphosphate + AMP (R05577, EC 6.1.1.12). Catalysed by aspartyl-tRNA synthetase: Bmur_1484.
L-Glutamate => L-Glutamyl-tRNA(Glu). tRNA(Glu) + L-Glutamate + ATP <=> L-Glutamyl-tRNA(Glu) + Diphosphate + AMP (R05578, EC 6.1.1.24). Catalysed by nondiscriminating glutamyl-tRNA synthetase: Bmur_2538.
L-Serine => L-Seryl-tRNA(Sec). ATP + L-Serine + tRNA(Sec) <=> AMP + Diphosphate + L-Seryl-tRNA(Sec) (R08218, EC 6.1.1.11). Catalysed by seryl-tRNA synthetase: Bmur_1497.
L-Seryl-tRNA(Sec) => L-Selenocysteinyl-tRNA(Sec). L-Seryl-tRNA(Sec) + Selenophosphoric acid <=> L-Selenocysteinyl-tRNA(Sec) + Orthophosphate (R08219, EC 2.9.1.1). Catalysed by L-seryl-tRNA(Ser) seleniumtransferase: Bmur_0488.

Other genes on the map:
Bmur_R0003: tRNA-Ala [K14218]
Bmur_R0015: tRNA-Ala [K14218]
Bmur_R0025: tRNA-Arg [K14219]
Bmur_R0011: tRNA-Arg [K14219]
Bmur_R0023: tRNA-Arg [K14219]
Bmur_R0014: tRNA-Asn [K14220]
Bmur_R0019: tRNA-Asp [K14221]
Bmur_R0001: tRNA-Cys [K14222]
Bmur_R0013: tRNA-Gln [K14223]
Bmur_R0041: tRNA-Glu [K14224]
Bmur_R0034: tRNA-Gly [K14225]
Bmur_R0020: tRNA-Gly [K14225]
Bmur_R0024: tRNA-His [K14226]
Bmur_R0002: tRNA-Ile [K14227]
Bmur_R0004: tRNA-Leu [K14228]
Bmur_R0010: tRNA-Leu [K14228]
Bmur_R0026: tRNA-Leu [K14228]
Bmur_R0031: tRNA-Leu [K14228]
Bmur_R0040: tRNA-Lys [K14229]
Bmur_R0005: tRNA-Met [K14230]
Bmur_R0006: tRNA-Met [K14230]
Bmur_R0021: tRNA-Met [K14230]
Bmur_R0039: tRNA-Phe [K14231]
Bmur_R0022: tRNA-Pro [K14232]
Bmur_R0036: tRNA-Ser [K14233]
Bmur_R0012: tRNA-Ser [K14233]
Bmur_R0008: tRNA-Ser [K14233]
Bmur_R0007: tRNA-Thr [K14234]
Bmur_R0029: tRNA-Thr [K14234]
Bmur_R0027: tRNA-Thr [K14234]
Bmur_R0032: tRNA-Trp [K14235]
Bmur_R0009: tRNA-Tyr [K14236]
Bmur_R0016: tRNA-Val [K14237]
